Vesicle trafficking > Golgi-ER retrograde trafficking > Coat protein I (COPI) coatomer machinery > coat protein complex > cargo adaptor F-subcomplex > subunit delta
Tripterygium wilfordii, MapMan bin assignment (PLAZA 5.0)

Identifier: 22.2.1.1.4.3
Parent bin: Vesicle trafficking > Golgi-ER retrograde trafficking > Coat protein I (COPI) coatomer machinery > coat protein complex > cargo adaptor F-subcomplex

Genes assigned to this bin (2):
- TWI38G0953
- TWI63G1786
